Oxidative phosphorylation in Adineta steineri

Class: Energy metabolism. Proteins placed by automatic annotation (unreviewed entries).

Member: cytochrome-c oxidase (EC 7.1.1.9). Genes: COI (A8BXY9)
  4 Fe(II)-[cytochrome c] + O2 + 8 H(+)(in) = 4 Fe(III)-[cytochrome c] + 2 H2O + 4 H(+)(out) [RHEA:11436]
Other members. Genes: QVE165_LOCUS16510 (A0A813QDM8), QVE165_LOCUS38556 (A0A813U395), QVE165_LOCUS25226 (A0A814AMY8), QVE165_LOCUS15306 (A0A814HEL1), QVE165_LOCUS28528 (A0A814HMU3), QVE165_LOCUS15800 (A0A814I122), QVE165_LOCUS19485 (A0A814MYE1), QVE165_LOCUS19503 (A0A814N6B8), QVE165_LOCUS33022 (A0A815G3P8), QVE165_LOCUS55520 (A0A815M5K4), QVE165_LOCUS38521 (A0A815MLC5), QVE165_LOCUS35271 (A0A815PVX9)
